Gut microbiome atlas model msp_0029: Fatty Acid Degradation
Organism: [Eubacterium] eligens (metagenomic species pangenome msp_0029)
12 reactions.
The model file names no subsystems; reactions are grouped by the subsystem or pathway that their identifiers have in BiGG, VMH, KEGG or MetaCyc, so a group may be only a fragment of its pathway.

1. Palmitoyl-CoA:oxygen 2-oxidoreductase, EC 1.3.3.6, 1.3.99.3, 1.3.99.13, 1.3.99.-
   FADH2 + (2E)-Hexadecenoyl-CoA => FAD + Palmitoyl-CoA  (cytosol)

2. (S)-3-Hydroxybutanoyl-CoA:NAD+ oxidoreductase, EC 1.1.1.35, 1.1.1.211
   NADH + H+ + Acetoacetyl-CoA => NAD + (S)-3-Hydroxybutyryl-CoA  (cytosol)

3. (S)-3-Hydroxybutanoyl-CoA hydro-lyase, EC 4.2.1.17
   (S)-3-Hydroxybutyryl-CoA <=> H2O + Crotonyl-CoA  (cytosol)

4. Butanoyl-CoA:oxygen 2-oxidoreductase, EC 1.3.3.6, 1.3.99.2, 1.3.99.3, 1.3.99.-
   Crotonyl-CoA + FADH2 => FAD + Butyryl-CoA  (cytosol)

5. (S)-3-Hydroxybutanoyl-CoA 3-epimerase, EC 5.1.2.3
   (S)-3-Hydroxybutyryl-CoA <=> (R)-3-Hydroxybutanoyl-CoA  (cytosol)

6. Octanoyl-CoA:oxygen 2-oxidoreductase, EC 1.3.3.6, 1.3.99.3, 1.3.99.13, 1.3.99.-
   FADH2 + (2E)-Octenoyl-CoA => FAD + Octanoyl-CoA  (cytosol)

7. Lauroyl-CoA:(acceptor) 2,3-oxidoreductase, EC 1.3.3.6, 1.3.99.3, 1.3.99.13, 1.3.99.-
   FADH2 + (2E)-Dodecenoyl-CoA => FAD + Lauroyl-CoA  (cytosol)

8. Tetradecanoyl-CoA:(acceptor) 2,3-oxidoreductase, EC 1.3.3.6, 1.3.99.3, 1.3.99.13, 1.3.99.-
   FADH2 + (2E)-Tetradecenoyl-CoA => FAD + Myristoyl-CoA  (cytosol)

9. Hexanoyl-CoA:(acceptor) 2,3-oxidoreductase, EC 1.3.3.6, 1.3.99.2, 1.3.99.3, 1.3.99.13, 1.3.99.-
   FADH2 + (2E)-Hexenoyl-CoA => FAD + Hexanoyl-CoA  (cytosol)

10. Decanoyl-CoA:(acceptor) 2,3-oxidoreductase, EC 1.3.3.6, 1.3.99.3, 1.3.99.13, 1.3.99.-
   FADH2 + (2E)-Decenoyl-CoA => FAD + Decanoyl-CoA  (cytosol)

11. primary_alcohol:NAD+ oxidoreductase, EC 1.1.1.1, 1.1.1.71
   NADH + H+ + RCHO => NAD + 1-Alcohol  (cytosol)

12. Rubredoxin:NAD+ oxidoreductase, EC 1.18.1.1, 1.18.1.4
   NAD + Reduced rubredoxin <=> NADH + H+ + Oxidized rubredoxin  (cytosol)